Organism: Petunia axillaris
Source: MapMan bin assignment (PLAZA 5.0)

Genes assigned to this bin (6):
Peaxi162Scf00016g02127, Peaxi162Scf00146g00319, Peaxi162Scf00360g00097, Peaxi162Scf00504g00017, Peaxi162Scf01073g00115, Peaxi162Scf01195g00121

MapMan bin: Protein biosynthesis > translation initiation > mRNA loading > mRNA poly-A-tail binding factor (PABP)
Identifier: 17.4.2.5
Parent bin: Protein biosynthesis > translation initiation > mRNA loading
